KBase model GCF_000970285.1: Glycerolipid metabolism
Organism: Methanosarcina horonobensis HB-1 = JCM 15518
3 reactions and 3 genes.
The model file names no subsystems; reactions are grouped by the subsystem or pathway that their identifiers have in BiGG, VMH, KEGG or MetaCyc, so a group may be only a fragment of its pathway.

1. glycerol:NAD+ 2-oxidoreductase, EC 1.1.1.6
   NAD + Glycerol <=> NADH + H+ + Glycerone  (cytosol)
   Genes: MSHOH_RS19415

2. Glycerol:NAD+ oxidoreductase, EC 1.1.1.-, 1.1.1.1, 1.1.1.21
   NAD + Glycerol <=> NADH + H+ + D-Glyceraldehyde  (cytosol)
   Genes: MSHOH_RS08790

3. D-Glyceraldehyde:NAD+ oxidoreductase, EC 1.2.1.3
   H2O + NAD + D-Glyceraldehyde => NADH + 2 H+ + Glycerate  (cytosol)
   Genes: MSHOH_RS08255